Organism: Gilvimarinus DA14, genome GCF_024204685.1 (Gammaproteobacteria); 10 of 10 orthologous groups of one pathway present.

- PyrB, Asparta (COG0540; Hte carbamoyltransferase, catalytic subunit): NHM04_RS06725 (WP_254266222.1, 338 aa)
- PyrC, Dihydroorotase (COG0418; EC 3.5.2.3): NHM04_RS06445 (WP_254266169.1, 342 aa)
  (S)-dihydroorotate + H2O = N-carbamoyl-L-aspartate + H(+)
- AllB, Dihydroorotase (COG0044; EC 3.5.2.3): NHM04_RS08500 (WP_254266548.1, 459 aa)
  (S)-dihydroorotate + H2O = N-carbamoyl-L-aspartate + H(+)
- PyrD, Dihydroorotate dehydrogenase (COG0167; EC 1.3.5.2): NHM04_RS01375 (WP_254265266.1, 367 aa)
  (S)-dihydroorotate + a quinone = orotate + a quinol
- PyrE, Orotate phosphoribosyltransferase (COG0461; EC 2.4.2.10): NHM04_RS12140 (WP_254264057.1, 213 aa)
  orotidine 5'-phosphate + diphosphate = orotate + 5-phospho-alpha-D-ribose 1-diphosphate
- PyrF, Orotidine-5'-phosphate decarboxylase (COG0284; EC 4.1.1.23): NHM04_RS02860 (WP_254265545.1, 239 aa)
  orotidine 5'-phosphate + H(+) = UMP + CO2
- Adk, Adenylate kinase (COG0563; EC 2.7.4.3): NHM04_RS03270 (WP_254265624.1, 218 aa)
  AMP + ATP = 2 ADP
- PyrH, Uridylate kinase (COG0528; EC 2.7.4.22): NHM04_RS01510 (WP_020209202.1, 247 aa)
  UMP + ATP = UDP + ADP
- Ndk, Nucleoside diphosphate kinase (COG0105; EC 2.7.4.6): NHM04_RS03430 (WP_254265656.1, 141 aa)
  (1) a ribonucleoside 5'-diphosphate + ATP = a ribonucleoside 5'-triphosphate + ADP. (2) a 2'-deoxyribonucleoside 5'-diphosphate + ATP = a 2'-deoxyribonucleoside 5'-triphosphate + ADP
- PyrG, CTP synthase (UTP-ammonia lyase) (COG0504; EC 6.3.4.2): NHM04_RS16860 (WP_254264918.1, 540 aa)
  UTP + L-glutamine + ATP + H2O = CTP + L-glutamate + ADP + phosphate + 2 H(+)

Pathway or system: Pyrimidine biosynthesis.
